AA8G00031 targets (part 1 of 2)
Aethionema arabicum, PlantRegMap

Method: promoter scan with the factor's binding motif, no further support

Genes with the motif in their promoter (4054):
AA2G00014, AA93G00034, AA42G00007, AA16G00044, AA93G00031, AA39G00591, AA184G00007, AA10G00400, AA57G00255, AA127G00015, AA81G00062, AA244G00005, AA87G00391, AA75G00007, AA32G00678, AA69G00013, AA25G00014, AA39G00094, AA21G00303, AA118G00060, AA53G00920, AA40G00664, AA9G00206, AA57G00132, AA53G00748,
AA21G00344, AA12G00128, AA87G00118, AA15G00095, AA8G00234, AA10G00392, AA31G00837, AA40G00551, AA2G00080, AA54G00042, AA6G00326, AA57G00375, AA29G00020, AA53G00002, AA1G00112, AA53G00622, AA21G00485, AA53G00233, AA44G00672, AA99G00012, AA6G00313, AA21G00196, AA4G00277, AA37G00159, AA15G00248,
AA19G00422, AA53G01209, AA96G00120, AA10G00362, AA32G00101, AA61G00349, AA4G00079, AA29G00172, AA33G00053, AA61G00660, AA32G00635, AA10G00229, AA40G00574, AA22G00081, AA87G00331, AA669G00002, AA2G00068, AA93G00226, AA9G00158, AA39G00073, AA102G00335, AA3G00164, AA2G00048, AA32G00506, AA8G00086,
AA31G00085, AA5G00204, AA26G00542, AA90G00031, AA955G00002, AA26G00827, AA8G00069, AA32G00436, AA21G00177, AA8G00079, AA34G00049, AA53G00671, AA1255G00001, AA19G00144, AA766G00002, AA742G00002, AA4G00328, AA38G00067, AA53G00056, AA46G00183, AA54G00088, AA52G00038, AA65G00171, AA26G00431, AA102G00057,
AA39G00609, AA87G00076, AA61G00615, AA60G00208, AA96G00057, AA218G00003, AA9G00003, AA53G00261, AA21G00468, AA20G00017, AA21G00189, AA40G00071, AA31G00730, AA27G00130, AA3G00311, AA39G00251, AA290G00007, AA15G00164, AA118G00069, AA2G00103, AA43G00084, AA53G00589, AA93G00009, AA87G00132, AA40G00437,
AA2G00081, AA53G00396, AA4G00017, AA32G01231, AA39G00211, AA26G00024, AA12G00062, AA15G00072, AA123G00123, AA53G01156, AA53G00798, AA283G00008, AA26G00351, AA12G00093, AA8G00143, AA26G00057, AA45G00001, AA32G00880, AA96G00095, AA21G00086, AA39G00283, AA44G00521, AA10G00078, AA9G00126, AA32G00664,
AA6G00176, AA27G00008, AA679G00002, AA32G00221, AA57G00466, AA53G01251, AA2G00011, AA61G00362, AA53G00901, AA53G01400, AA26G00274, AA215G00012, AA134G00015, AA27G00215, AA32G00746, AA139G00002, AA53G00452, AA87G00228, AA556G00001, AA1115G00001, AA31G00040, AA39G00363, AA46G00081, AA21G00442, AA32G00459,
AA102G00089, AA4G00203, AA6G00070, AA26G00240, AA21G00266, AA26G00291, AA87G00276, AA19G00190, AA25G00135, AA12G00212, AA10G00224, AA29G00152, AA53G00591, AA15G00325, AA81G00050, AA61G00684, AA53G00605, AA61G00617, AA710G00002, AA39G00171, AA61G00498, AA39G00705, AA26G00731, AA53G00875, AA82G00024,
AA26G00605, AA32G00921, AA50G00015, AA19G00032, AA1177G00003, AA31G00250, AA43G00034, AA43G00040, AA16G00082, AA93G00123, AA31G00683, AA21G00404, AA93G00150, AA39G00773, AA149G00001, AA19G00298, AA40G00655, AA53G00160, AA10G00289, AA31G00685, AA8G00050, AA26G00350, AA30G00278, AA12G00072, AA30G00063,
AA40G00319, AA7G00076, AA23G00055, AA127G00008, AA40G00189, AA40G00675, AA22G00080, AA11G00071, AA7G00117, AA21G00003, AA17G00021, AA57G00183, AA17G00005, AA87G00247, AA32G01129, AA39G00616, AA102G00243, AA53G00058, AA60G00132, AA31G00524, AA37G00118, AA39G00454, AA53G01092, AA44G00288, AA53G00516,
AA58G00010, AA94G00015, AA1538G00001, AA2G00137, AA18G00080, AA61G00246, AA32G00941, AA53G01001, AA37G00129, AA53G00230, AA621G00001, AA101G00005, AA4G00188, AA5G00063, AA131G00062, AA40G00331, AA43G00098, AA15G00062, AA40G00156, AA55G00013, AA20G00093, AA18G00079, AA53G00834, AA22G00004, AA54G00428,
AA53G00404, AA39G00613, AA87G00310, AA53G01307, AA39G00776, AA15G00100, AA87G00102, AA89G00014, AA53G00220, AA1G00093, AA79G00033, AA4G00116, AA44G00636, AA32G00848, AA6G00240, AA26G00502, AA15G00154, AA30G00012, AA44G00626, AA81G00030, AA8G00085, AA123G00105, AA102G00178, AA43G00102, AA10G00220,
AA26G00412, AA61G00320, AA33G00196, AA87G00347, AA61G00437, AA54G00121, AA204G00004, AA102G00219, AA61G00431, AA4G00325, AA53G01080, AA57G00204, AA32G00114, AA32G01051, AA245G00007, AA32G01094, AA6G00002, AA26G00487, AA39G00286, AA31G00385, AA39G00224, AA9G00194, AA46G00060, AA4G00237, AA32G00998,
AA546G00003, AA4G00027, AA44G00443, AA33G00044, AA579G00001, AA53G00429, AA57G00187, AA23G00020, AA40G00187, AA234G00002, AA57G00091, AA32G00213, AA129G00011, AA31G00068, AA29G00111, AA219G00002, AA17G00120, AA20G00037, AA8G00083, AA27G00049, AA87G00177, AA39G00802, AA8G00237, AA50G00006, AA30G00212,
AA33G00314, AA61G00572, AA57G00252, AA88G00004, AA54G00227, AA18G00240, AA28G00024, AA649G00001, AA81G00024, AA19G00429, AA53G00883, AA40G00198, AA102G00175, AA33G00148, AA56G00040, AA26G00073, AA57G00212, AA61G00497, AA31G00810, AA5G00161, AA40G00542, AA6G00344, AA87G00381, AA53G01418, AA21G00165,
AA1558G00001, AA26G00607, AA73G00005, AA11G00143, AA32G00398, AA54G00350, AA53G01435, AA44G00226, AA26G00211, AA65G00268, AA74G00001, AA44G00161, AA102G00284, AA224G00005, AA3G00243, AA4G00169, AA26G00230, AA26G00016, AA539G00001, AA102G00333, AA26G00226, AA29G00098, AA87G00075, AA31G00074, AA53G00523,
AA46G00214, AA33G00324, AA123G00050, AA11G00021, AA39G00762, AA5G00055, AA9G00075, AA118G00016, AA7G00049, AA44G00727, AA53G00291, AA40G00482, AA32G00400, AA13G00087, AA32G00470, AA40G00536, AA21G00132, AA26G00011, AA13G00120, AA105G00004, AA2G00034, AA65G00074, AA54G00082, AA231G00012, AA40G00337,
AA53G00837, AA40G00375, AA36G00048, AA87G00068, AA39G00803, AA15G00011, AA53G00595, AA33G00009, AA61G00679, AA26G00254, AA4G00249, AA53G00771, AA32G01230, AA18G00175, AA26G00628, AA102G00102, AA9G00129, AA60G00062, AA19G00080, AA19G00203, AA61G00483, AA227G00003, AA33G00349, AA32G00288, AA57G00464,
AA53G00529, AA102G00084, AA54G00400, AA32G00671, AA32G00091, AA102G00016, AA26G00113, AA26G00612, AA2G00046, AA8G00091, AA46G00035, AA11G00054, AA123G00076, AA40G00652, AA32G00906, AA31G00622, AA31G00588, AA26G00162, AA12G00098, AA37G00112, AA119G00010, AA35G00019, AA53G01211, AA32G00203, AA35G00075,
AA44G00515, AA6G00317, AA54G00007, AA87G00373, AA5G00209, AA18G00040, AA38G00030, AA18G00226, AA14G00068, AA19G00365, AA57G00220, AA53G00757, AA32G00479, AA38G00096, AA57G00357, AA29G00181, AA10G00187, AA39G00590, AA9G00084, AA32G00938, AA39G00215, AA10G00350, AA65G00252, AA39G00365, AA3G00139,
AA228G00018, AA27G00025, AA25G00035, AA31G00870, AA44G00627, AA87G00081, AA40G00081, AA36G00057, AA39G00202, AA39G00770, AA53G01255, AA21G00299, AA9G00051, AA26G00704, AA53G00311, AA39G00381, AA305G00002, AA96G00156, AA99G00014, AA44G00138, AA135G00008, AA57G00431, AA18G00092, AA44G00074, AA32G00343,
AA20G00014, AA15G00253, AA46G00083, AA87G00181, AA6G00082, AA44G00499, AA3G00134, AA25G00038, AA33G00283, AA23G00064, AA78G00029, AA99G00006, AA39G00299, AA32G00673, AA10G00354, AA4G00173, AA12G00028, AA53G00823, AA57G00424, AA40G00223, AA87G00210, AA5G00231, AA89G00042, AA21G00338, AA40G00532,
AA168G00027, AA53G01055, AA6G00139, AA8G00266, AA26G00458, AA10G00361, AA29G00067, AA32G00948, AA53G00674, AA1G00048, AA7G00142, AA65G00063, AA198G00031, AA19G00049, AA10G00101, AA60G00091, AA30G00124, AA2G00169, AA271G00009, AA10G00013, AA33G00033, AA61G00487, AA152G00003, AA23G00080, AA9G00134,
AA81G00042, AA18G00194, AA40G00251, AA6G00112, AA40G00461, AA39G00147, AA65G00096, AA2G00138, AA53G00711, AA87G00296, AA167G00003, AA2G00152, AA53G01316, AA39G00433, AA44G00391, AA80G00021, AA40G00642, AA96G00021, AA38G00011, AA40G00667, AA9G00116, AA29G00150, AA53G00505, AA81G00021, AA87G00153,
AA54G00067, AA16G00066, AA38G00069, AA10G00089, AA47G00002, AA69G00041, AA31G00108, AA20G00048, AA18G00156, AA90G00025, AA228G00016, AA22G00112, AA10G00071, AA105G00032, AA12G00116, AA20G00049, AA1G00030, AA8G00174, AA65G00087, AA39G00747, AA23G00036, AA27G00048, AA31G00862, AA31G00519, AA39G00335,
AA40G00276, AA33G00203, AA61G00227, AA27G00129, AA39G00570, AA58G00006, AA32G00915, AA26G00585, AA132G00004, AA30G00089, AA10G00046, AA39G00780, AA29G00116, AA1049G00001, AA62G00062, AA31G00027, AA179G00005, AA26G00367, AA3G00009, AA13G00043, AA53G01083, AA30G00101, AA26G00406, AA9G00043, AA40G00190,
AA383G00001, AA6G00042, AA26G00781, AA8G00117, AA39G00506, AA15G00055, AA53G00707, AA123G00003, AA44G00634, AA17G00051, AA26G00111, AA45G00010, AA5G00167, AA30G00303, AA11G00140, AA39G00154, AA120G00009, AA26G00265, AA32G01221, AA320G00002, AA26G00817, AA5G00124, AA39G00806, AA44G00435, AA17G00127,
AA289G00003, AA39G00456, AA18G00124, AA4G00302, AA6G00018, AA32G00870, AA39G00670, AA33G00265, AA65G00322, AA40G00282, AA27G00131, AA32G00475, AA607G00001, AA39G00316, AA44G00081, AA11G00072, AA61G00177, AA44G00393, AA61G00055, AA40G00366, AA38G00114, AA245G00006, AA30G00070, AA2G00028, AA3G00275,
AA4G00297, AA1352G00001, AA31G00770, AA26G00470, AA87G00217, AA53G01078, AA2G00191, AA87G00025, AA53G01359, AA60G00276, AA12G00218, AA40G00677, AA32G00892, AA3G00131, AA40G00648, AA228G00015, AA38G00103, AA11G00063, AA68G00015, AA60G00112, AA44G00591, AA53G00783, AA31G00806, AA10G00186, AA20G00079,
AA15G00246, AA1G00174, AA17G00007, AA40G00306, AA123G00133, AA24G00039, AA5G00238, AA65G00358, AA32G00684, AA154G00007, AA26G00703, AA40G00657, AA54G00080, AA61G00212, AA49G00036, AA10G00440, AA18G00066, AA20G00073, AA61G00640, AA31G00255, AA53G00063, AA61G00480, AA15G00110, AA25G00134, AA65G00093,
AA53G01274, AA8G00068, AA31G00207, AA10G00264, AA78G00041, AA26G00395, AA44G00637, AA15G00320, AA26G00779, AA30G00141, AA235G00001, AA1649G00002, AA20G00091, AA22G00097, AA93G00188, AA134G00032, AA459G00008, AA50G00051, AA29G00266, AA1045G00001, AA50G00034, AA26G00810, AA31G00600, AA7G00030, AA61G00449,
AA53G00323, AA48G00013, AA96G00086, AA54G00061, AA39G00328, AA87G00272, AA5G00152, AA53G00062, AA25G00136, AA31G00369, AA39G00167, AA31G00680, AA44G00510, AA264G00001, AA26G00589, AA56G00017, AA65G00168, AA326G00007, AA65G00310, AA50G00013, AA57G00079, AA11G00075, AA43G00112, AA10G00339, AA25G00164,
AA151G00008, AA37G00093, AA131G00031, AA26G00135, AA40G00399, AA131G00039, AA134G00013, AA397G00001, AA32G00517, AA93G00137, AA8G00196, AA19G00041, AA44G00638, AA30G00357, AA96G00145, AA54G00435, AA32G00955, AA154G00015, AA123G00161, AA53G00958, AA16G00013, AA19G00221, AA53G00365, AA115G00008, AA8G00094,
AA53G00493, AA44G00417, AA43G00015, AA53G00165, AA21G00112, AA60G00196, AA43G00079, AA15G00002, AA30G00228, AA39G00120, AA46G00072, AA37G00132, AA6G00087, AA102G00189, AA8G00355, AA93G00165, AA18G00023, AA7G00073, AA39G00239, AA143G00007, AA129G00015, AA1G00121, AA29G00002, AA32G01021, AA44G00608,
AA185G00002, AA32G00189, AA40G00578, AA26G00128, AA6G00342, AA30G00121, AA10G00062, AA36G00015, AA19G00485, AA32G00913, AA26G00474, AA37G00007, AA47G00029, AA166G00003, AA57G00139, AA15G00014, AA303G00001, AA39G00303, AA60G00202, AA27G00199, AA53G00873, AA38G00007, AA54G00065, AA26G00568, AA84G00016,
AA18G00083, AA71G00022, AA3G00157, AA9G00124, AA144G00008, AA53G00281, AA32G00392, AA9G00041, AA32G00253, AA26G00380, AA31G00114, AA39G00132, AA263G00005, AA26G00258, AA32G01232, AA18G00082, AA7G00112, AA21G00141, AA17G00069, AA40G00402, AA17G00093, AA29G00036, AA33G00292, AA32G00831, AA3G00048,
AA50G00050, AA39G00710, AA8G00095, AA87G00378, AA255G00001, AA32G00011, AA57G00457, AA123G00014, AA9G00024, AA12G00050, AA4G00229, AA169G00002, AA113G00010, AA40G00094, AA97G00011, AA29G00073, AA634G00004, AA57G00490, AA18G00111, AA40G00326, AA274G00001, AA2G00102, AA18G00052, AA26G00328, AA19G00477,
AA25G00056, AA17G00057, AA32G00321, AA44G00437, AA10G00383, AA102G00343, AA39G00112, AA26G00132, AA26G00465, AA57G00017, AA46G00152, AA53G01203, AA33G00326, AA37G00183, AA53G01298, AA14G00061, AA29G00185, AA16G00023, AA901G00001, AA123G00018, AA15G00294, AA53G00890, AA30G00361, AA32G01089, AA1G00115,
AA751G00003, AA47G00025, AA31G00450, AA40G00192, AA4G00267, AA26G00430, AA46G00077, AA8G00247, AA93G00051, AA21G00394, AA32G00172, AA39G00352, AA53G00726, AA35G00072, AA51G00030, AA61G00372, AA21G00536, AA7G00017, AA26G00115, AA40G00300, AA57G00481, AA25G00067, AA53G00735, AA61G00009, AA37G00176,
AA40G00250, AA1G00039, AA20G00092, AA39G00072, AA39G00814, AA102G00221, AA39G00184, AA44G00645, AA38G00026, AA53G00772, AA122G00003, AA53G00833, AA102G00100, AA53G01074, AA43G00125, AA5G00039, AA8G00225, AA127G00020, AA65G00195, AA54G00053, AA40G00257, AA44G00164, AA40G00106, AA32G00732, AA26G00536,
AA32G00711, AA10G00482, AA40G00467, AA44G00094, AA1G00034, AA32G01216, AA12G00039, AA53G00422, AA44G00572, AA15G00024, AA83G00001, AA25G00040, AA32G01065, AA21G00029, AA117G00007, AA53G00661, AA44G00723, AA80G00006, AA32G00454, AA57G00385, AA18G00072, AA53G00412, AA2G00057, AA72G00012, AA44G00319,
AA53G00878, AA21G00500, AA32G00362, AA27G00214, AA56G00027, AA14G00082, AA27G00132, AA30G00277, AA2G00054, AA32G00636, AA102G00281, AA74G00004, AA53G01244, AA198G00001, AA140G00003, AA123G00172, AA44G00446, AA30G00152, AA21G00498, AA18G00119, AA55G00038, AA2G00241, AA61G00118, AA271G00007, AA31G00054,
AA53G00752, AA54G00138, AA56G00054, AA29G00029, AA26G00522, AA21G00027, AA53G01260, AA139G00010, AA371G00007, AA18G00181, AA39G00703, AA118G00026, AA33G00263, AA30G00328, AA30G00320, AA228G00008, AA114G00014, AA35G00007, AA8G00045, AA33G00235, AA484G00001, AA57G00472, AA19G00056, AA102G00215, AA46G00053,
AA39G00095, AA3G00239, AA20G00035, AA106G00014, AA44G00472, AA53G00903, AA71G00016, AA1G00079, AA96G00099, AA18G00178, AA18G00031, AA30G00370, AA118G00065, AA96G00072, AA13G00094, AA85G00010, AA53G00292, AA49G00023, AA75G00024, AA43G00078, AA33G00012, AA44G00539, AA87G00136, AA44G00036, AA124G00022,
AA41G00002, AA21G00478, AA18G00113, AA77G00018, AA2G00120, AA31G00474, AA21G00320, AA29G00229, AA40G00006, AA33G00317, AA26G00730, AA39G00115, AA11G00016, AA115G00012, AA123G00005, AA44G00718, AA36G00016, AA9G00042, AA32G00210, AA61G00473, AA39G00233, AA65G00173, AA21G00245, AA156G00005, AA81G00031,
AA57G00489, AA44G00020, AA60G00006, AA39G00797, AA17G00100, AA2G00056, AA37G00133, AA29G00004, AA32G00756, AA2G00243, AA61G00152, AA3G00171, AA472G00001, AA44G00302, AA33G00243, AA3G00175, AA182G00003, AA26G00177, AA19G00438, AA26G00424, AA53G00006, AA3G00313, AA18G00122, AA40G00265, AA33G00052,
AA60G00003, AA33G00141, AA44G00604, AA56G00035, AA12G00224, AA13G00042, AA83G00026, AA53G00582, AA61G00331, AA61G00616, AA43G00106, AA30G00358, AA57G00253, AA53G00236, AA61G00665, AA53G01226, AA4G00075, AA102G00197, AA5G00261, AA89G00019, AA4G00040, AA53G00518, AA5G00033, AA54G00124, AA60G00110,
AA26G00362, AA82G00018, AA32G00144, AA18G00213, AA39G00046, AA40G00036, AA31G00796, AA19G00169, AA3G00204, AA53G01335, AA93G00237, AA21G00233, AA26G00769, AA4G00006, AA10G00027, AA491G00006, AA593G00002, AA39G00683, AA44G00273, AA38G00062, AA4G00115, AA23G00063, AA40G00590, AA22G00086, AA31G00430,
AA40G00352, AA18G00060, AA39G00066, AA53G01149, AA177G00004, AA53G01072, AA79G00027, AA4G00272, AA228G00010, AA27G00176, AA1G00113, AA343G00005, AA6G00301, AA89G00046, AA65G00225, AA60G00291, AA65G00001, AA31G00126, AA157G00006, AA53G00633, AA39G00389, AA40G00386, AA10G00226, AA104G00004, AA39G00047,
AA31G00286, AA57G00203, AA15G00012, AA23G00046, AA30G00219, AA21G00160, AA99G00005, AA26G00285, AA57G00105, AA61G00236, AA36G00042, AA23G00082, AA26G00780, AA89G00057, AA8G00125, AA131G00054, AA160G00005, AA2G00160, AA53G00059, AA111G00005, AA26G00442, AA65G00100, AA22G00076, AA38G00100, AA32G00634,
AA53G00494, AA1614G00001, AA40G00150, AA20G00094, AA4G00024, AA21G00560, AA322G00001, AA54G00418, AA28G00007, AA46G00032, AA35G00032, AA47G00016, AA84G00018, AA44G00080, AA22G00010, AA19G00357, AA44G00092, AA37G00168, AA53G00552, AA2G00043, AA10G00172, AA102G00105, AA15G00251, AA60G00088, AA29G00015,
AA62G00059, AA290G00005, AA18G00109, AA53G00161, AA61G00288, AA1G00171, AA10G00468, AA93G00162, AA123G00156, AA3G00277, AA31G00829, AA60G00070, AA11G00047, AA6G00011, AA21G00238, AA11G00080, AA1063G00001, AA44G00376, AA32G00420, AA27G00121, AA129G00010, AA31G00481, AA188G00004, AA54G00184, AA616G00001,
AA31G00439, AA109G00022, AA12G00075, AA19G00282, AA21G00415, AA165G00004, AA3G00184, AA1G00136, AA53G01225, AA102G00176, AA10G00110, AA33G00080, AA2G00132, AA44G00033, AA26G00799, AA12G00088, AA87G00398, AA89G00053, AA143G00001, AA15G00321, AA44G00038, AA26G00662, AA71G00011, AA22G00103, AA12G00114,
AA4G00088, AA462G00002, AA40G00671, AA25G00112, AA19G00231, AA53G00630, AA279G00003, AA38G00089, AA96G00126, AA8G00321, AA21G00462, AA44G00277, AA143G00003, AA53G00500, AA44G00077, AA87G00080, AA40G00292, AA35G00074, AA32G00585, AA39G00607, AA31G00553, AA27G00128, AA23G00014, AA32G00755, AA33G00192,
AA31G00874, AA54G00236, AA61G00401, AA87G00126, AA13G00027, AA21G00059, AA44G00003, AA30G00232, AA44G00364, AA31G00869, AA4G00257, AA39G00226, AA40G00502, AA31G00399, AA54G00430, AA39G00652, AA499G00002, AA44G00397, AA26G00165, AA10G00025, AA24G00024, AA61G00484, AA1G00073, AA40G00539, AA2134G00001,
AA102G00095, AA125G00013, AA96G00142, AA31G00747, AA228G00023, AA11G00081, AA102G00246, AA105G00003, AA13G00051, AA25G00026, AA31G00139, AA491G00007, AA60G00239, AA54G00421, AA17G00123, AA198G00023, AA39G00139, AA19G00277, AA21G00539, AA67G00016, AA32G00630, AA40G00404, AA39G00310, AA79G00002, AA176G00002,
AA79G00003, AA38G00045, AA39G00680, AA26G00630, AA326G00002, AA61G00060, AA12G00170, AA2G00082, AA60G00071, AA40G00077, AA53G00497, AA87G00093, AA26G00197, AA21G00460, AA60G00005, AA40G00127, AA44G00613, AA32G00026, AA32G00105, AA54G00310, AA7G00057, AA55G00047, AA10G00381, AA19G00119, AA447G00001,
AA21G00285, AA39G00458, AA57G00268, AA20G00060, AA38G00059, AA31G00653, AA31G00115, AA40G00311, AA40G00291, AA43G00006, AA1G00008, AA57G00110, AA615G00001, AA3G00200, AA3G00317, AA44G00140, AA27G00120, AA2G00099, AA123G00106, AA683G00001, AA77G00032, AA210G00003, AA56G00080, AA57G00054, AA53G00879,
AA3G00023, AA26G00620, AA62G00014, AA39G00766, AA8G00233, AA57G00494, AA12G00010, AA32G00646, AA65G00336, AA6G00122, AA53G00872, AA31G00197, AA33G00351, AA67G00010, AA4G00238, AA49G00012, AA261G00001, AA44G00374, AA53G00956, AA81G00048, AA57G00150, AA185G00006, AA26G00672, AA11G00042, AA5G00016,
AA26G00109, AA969G00001, AA91G00003, AA46G00135, AA32G01034, AA53G00381, AA30G00026, AA31G00348, AA60G00198, AA8G00317, AA129G00009, AA4G00332, AA32G01059, AA57G00092, AA8G00167, AA112G00015, AA15G00312, AA27G00195, AA18G00081, AA65G00151, AA24G00072, AA57G00316, AA14G00049, AA248G00003, AA81G00020,
AA31G00387, AA30G00313, AA8G00161, AA53G01021, AA31G00338, AA14G00104, AA10G00084, AA14G00092, AA272G00004, AA231G00016, AA32G01183, AA626G00005, AA8G00036, AA26G00447, AA93G00259, AA53G00346, AA26G00174, AA32G00580, AA198G00007, AA29G00064, AA68G00029, AA92G00007, AA12G00027, AA118G00046, AA65G00350,
AA10G00079, AA18G00121, AA96G00105, AA63G00022, AA90G00005, AA57G00292, AA228G00009, AA32G01061, AA39G00514, AA109G00003, AA9G00054, AA31G00374, AA37G00189, AA2G00162, AA44G00387, AA37G00099, AA53G01388, AA14G00031, AA56G00020, AA90G00058, AA61G00114, AA29G00122, AA12G00051, AA32G01113, AA47G00010,
AA53G00832, AA62G00001, AA31G00876, AA102G00039, AA53G01003, AA96G00084, AA32G00532, AA119G00011, AA120G00002, AA39G00432, AA32G00309, AA19G00108, AA2G00242, AA49G00042, AA12G00115, AA47G00007, AA4G00145, AA44G00076, AA40G00552, AA61G00405, AA93G00215, AA31G00666, AA54G00261, AA102G00130, AA53G00659,
AA78G00034, AA53G00336, AA61G00226, AA53G00706, AA18G00154, AA32G01107, AA20G00029, AA60G00079, AA18G00135, AA2G00190, AA31G00274, AA31G00890, AA6G00348, AA2G00149, AA6G00105, AA21G00060, AA247G00005, AA21G00362, AA25G00150, AA57G00360, AA42G00053, AA32G00446, AA53G00929, AA9G00168, AA32G00899,
AA93G00202, AA427G00001, AA2G00145, AA29G00028, AA32G01240, AA31G00709, AA26G00198, AA39G00663, AA5G00156, AA44G00455, AA26G00499, AA7G00114, AA44G00356, AA44G00383, AA57G00389, AA53G00551, AA4G00213, AA10G00105, AA8G00211, AA32G00857, AA40G00060, AA26G00677, AA40G00309, AA320G00005, AA6G00079,
AA22G00041, AA21G00090, AA19G00016, AA26G00526, AA5G00077, AA32G00752, AA54G00303, AA61G00430, AA40G00653, AA30G00043, AA40G00379, AA113G00011, AA96G00046, AA3G00123, AA123G00023, AA46G00189, AA8G00035, AA15G00097, AA53G01082, AA8G00366, AA96G00063, AA26G00296, AA26G00100, AA26G00640, AA53G01025,
AA65G00204, AA17G00003, AA54G00317, AA83G00006, AA81G00060, AA11G00004, AA54G00218, AA96G00144, AA15G00245, AA32G00676, AA27G00119, AA53G01304, AA32G00327, AA114G00008, AA53G00598, AA63G00026, AA61G00056, AA65G00227, AA40G00076, AA33G00010, AA40G00232, AA53G00068, AA53G00649, AA647G00001, AA54G00149,
AA5G00071, AA53G01409, AA11G00036, AA90G00077, AA59G00002, AA60G00238, AA85G00018, AA41G00008, AA53G00782, AA5G00267, AA29G00239, AA4G00191, AA29G00236, AA18G00048, AA1372G00001, AA255G00004, AA39G00490, AA1024G00002, AA44G00670, AA33G00344, AA44G00681, AA3G00244, AA29G00007, AA271G00004, AA37G00196,
AA53G00065, AA57G00480, AA75G00005, AA40G00271, AA68G00009, AA57G00097, AA31G00318, AA1225G00001, AA53G01357, AA26G00336, AA54G00309, AA79G00009, AA40G00063, AA17G00111, AA46G00156, AA4G00206, AA22G00070, AA10G00474, AA31G00310, AA20G00080, AA33G00272, AA39G00565, AA1G00003, AA39G00431, AA50G00037,
AA32G01082, AA40G00649, AA31G00734, AA61G00122, AA19G00437, AA53G01103, AA40G00471, AA137G00006, AA8G00218, AA12G00080, AA715G00001, AA301G00001, AA18G00136, AA168G00001, AA38G00085, AA102G00063, AA40G00512, AA25G00010, AA35G00047, AA40G00130, AA53G00270, AA30G00319, AA1G00123, AA1359G00002, AA22G00056,
AA21G00225, AA168G00028, AA33G00261, AA14G00065, AA9G00026, AA70G00003, AA32G00557, AA29G00178, AA17G00098, AA61G00323, AA60G00286, AA43G00101, AA54G00116, AA75G00048, AA31G00398, AA61G00151, AA77G00034, AA53G00495, AA44G00419, AA61G00472, AA44G00326, AA53G01213, AA32G00432, AA61G00433, AA109G00020,
AA60G00187, AA87G00034, AA32G00087, AA509G00003, AA8G00010, AA18G00176, AA32G00908, AA57G00093, AA61G00183, AA98G00020, AA1611G00001, AA19G00439, AA68G00010, AA32G00281, AA26G00749, AA15G00020, AA5G00194, AA25G00036, AA30G00239, AA131G00026, AA482G00004, AA53G01349, AA15G00015, AA44G00068, AA7G00125,
AA40G00639, AA39G00649, AA32G00785, AA96G00133, AA53G00003, AA123G00073, AA51G00036, AA46G00013, AA18G00183, AA10G00338, AA21G00423, AA109G00010, AA2G00151, AA8G00043, AA148G00004, AA27G00065, AA61G00649, AA105G00020, AA61G00514, AA71G00003, AA19G00428, AA31G00716, AA63G00025, AA121G00010, AA44G00726,
AA26G00689, AA44G00290, AA39G00262, AA31G00319, AA7G00098, AA39G00724, AA96G00073, AA260G00009, AA23G00054, AA2G00214, AA14G00084, AA54G00423, AA40G00170, AA739G00001, AA31G00092, AA33G00223, AA8G00112, AA239G00001, AA39G00691, AA9G00163, AA61G00057, AA44G00656, AA25G00050, AA61G00281, AA31G00459,
AA38G00064, AA44G00143, AA61G00561, AA8G00226, AA5G00034, AA44G00095, AA53G00030, AA25G00001, AA31G00202, AA17G00075, AA44G00366, AA12G00151, AA1172G00001, AA9G00074, AA2G00063, AA26G00819, AA53G00067, AA21G00488, AA56G00047, AA40G00345, AA23G00017, AA44G00635, AA12G00071, AA39G00334, AA53G00485,
AA61G00450, AA32G01041, AA22G00072, AA105G00007, AA8G00336, AA65G00103, AA57G00023, AA75G00032, AA32G00516, AA18G00028, AA114G00011, AA8G00307, AA21G00355, AA32G00207, AA44G00049, AA9G00023, AA60G00036, AA53G00305, AA18G00224, AA4G00127, AA60G00162, AA30G00054, AA40G00316, AA6G00335, AA29G00257,
AA57G00197, AA39G00348, AA46G00142, AA25G00147, AA31G00873, AA123G00020, AA4G00020, AA20G00076, AA31G00173, AA17G00061, AA16G00036, AA6G00017, AA26G00524, AA40G00176, AA32G01023, AA1G00118, AA3G00077, AA39G00197, AA15G00247, AA61G00191, AA61G00424, AA61G00659, AA133G00007, AA25G00096, AA32G00120,
AA16G00042, AA12G00127, AA26G00286, AA18G00016, AA40G00165, AA91G00011, AA39G00527, AA39G00540, AA90G00054, AA844G00001, AA54G00032, AA21G00259, AA106G00003, AA15G00092, AA2G00026, AA315G00003, AA31G00022, AA53G01281, AA39G00166, AA31G00748, AA143G00002, AA33G00041, AA53G01122, AA53G00643, AA13G00028,
AA44G00609, AA60G00097, AA12G00159, AA102G00090, AA75G00040, AA65G00021, AA8G00072, AA19G00045, AA54G00174, AA93G00094, AA57G00039, AA137G00001, AA85G00009, AA2G00108, AA44G00300, AA32G00576, AA41G00023, AA26G00778, AA53G00069, AA39G00185, AA78G00039, AA87G00248, AA224G00009, AA4G00295, AA5G00159,
AA218G00001, AA16G00043, AA40G00137, AA39G00475, AA46G00024, AA6G00135, AA79G00006, AA79G00023, AA98G00008, AA11G00001, AA26G00316, AA61G00313, AA18G00140, AA74G00027, AA30G00273, AA31G00684, AA44G00402, AA127G00016, AA39G00351, AA53G00556, AA129G00008, AA56G00067, AA79G00026, AA32G00014, AA31G00807,
AA44G00015, AA218G00008, AA44G00009, AA87G00270, AA60G00153, AA81G00068, AA31G00396, AA38G00088, AA105G00006, AA124G00016, AA87G00027, AA40G00587, AA31G00241, AA3G00312, AA39G00199, AA21G00049, AA17G00137, AA12G00100, AA21G00026, AA15G00089, AA71G00008, AA61G00491, AA12G00214, AA19G00073, AA40G00382,
AA38G00014, AA57G00135, AA132G00003, AA68G00041, AA124G00013, AA54G00212, AA116G00014, AA54G00262, AA10G00391, AA40G00347, AA51G00031, AA13G00104, AA61G00231, AA53G01137, AA93G00118, AA47G00021, AA208G00008, AA54G00150, AA21G00374, AA100G00002, AA9G00144, AA61G00080, AA85G00007, AA27G00134, AA79G00031
